Thiamine diphosphate biosynthesis in Stutzerimonas nosocomialis

Class: Cofactor biosynthesis. Proteins placed by automatic annotation (unreviewed entries).

Sub-pathway: thiamine phosphate from 4-amino-2-methyl-5-diphosphomethylpyrimidine and 4-methyl-5-(2-phosphoethyl)-thiazole
Step 1 of 1: thiamine phosphate synthase (EC 2.5.1.3). Genes: thiE (DN820_18385, A0A5R9QBK0)
  2-(2-carboxy-4-methylthiazol-5-yl)ethyl phosphate + 4-amino-2-methyl-5-(diphosphooxymethyl)pyrimidine + 2 H(+) = thiamine phosphate + CO2 + diphosphate [RHEA:47848]
  2-[(2R,5Z)-2-carboxy-4-methylthiazol-5(2H)-ylidene]ethyl phosphate + 4-amino-2-methyl-5-(diphosphooxymethyl)pyrimidine + 2 H(+) = thiamine phosphate + CO2 + diphosphate [RHEA:47844]
  4-methyl-5-(2-phosphooxyethyl)-thiazole + 4-amino-2-methyl-5-(diphosphooxymethyl)pyrimidine + H(+) = thiamine phosphate + diphosphate [RHEA:22328]

Sub-pathway: thiamine diphosphate from thiamine phosphate
Step 1 of 1: thiamine-phosphate kinase (EC 2.7.4.16). Genes: thiL (DN820_06740, A0A5R9QHI0)
  thiamine phosphate + ATP = thiamine diphosphate + ADP [RHEA:15913]

Not placed at a step:
Member: tRNA uracil 4-sulfurtransferase (EC 2.8.1.4). Genes: thiI (DN820_12185, A0A5R9QDQ5)
  [ThiI sulfur-carrier protein]-S-sulfanyl-L-cysteine + a uridine in tRNA + 2 reduced [2Fe-2S]-[ferredoxin] + ATP + H(+) = [ThiI sulfur-carrier protein]-L-cysteine + a 4-thiouridine in tRNA + 2 oxidized [2Fe-2S]-[ferredoxin] + AMP + diphosphate [RHEA:24176]
  [ThiS sulfur-carrier protein]-C-terminal Gly-Gly-AMP + S-sulfanyl-L-cysteinyl-[cysteine desulfurase] + AH2 = [ThiS sulfur-carrier protein]-C-terminal-Gly-aminoethanethioate + L-cysteinyl-[cysteine desulfurase] + A + AMP + 2 H(+) [RHEA:43340]
Member: phosphomethylpyrimidine synthase (EC 4.1.99.17). Genes: thiC (DN820_05655, A0A5R9R1N9)
  5-amino-1-(5-phospho-beta-D-ribosyl)imidazole + S-adenosyl-L-methionine = 4-amino-2-methyl-5-(phosphooxymethyl)pyrimidine + CO + 5'-deoxyadenosine + formate + L-methionine + 3 H(+) [RHEA:24840]
Member: thiazole synthase (EC 2.8.1.10). Genes: thiG (DN820_15200, A0A5R9QBW0)
  [ThiS sulfur-carrier protein]-C-terminal-Gly-aminoethanethioate + 2-iminoacetate + 1-deoxy-D-xylulose 5-phosphate = [ThiS sulfur-carrier protein]-C-terminal Gly-Gly + 2-[(2R,5Z)-2-carboxy-4-methylthiazol-5(2H)-ylidene]ethyl phosphate + 2 H2O + H(+) [RHEA:26297]
Other members. Genes: DN820_18380 (A0A5R9QAA3), thiO (DN820_15710, A0A5R9QC62)
